A/V-type ATP synthase in Mageeibacillus indolicus UPII9-5

Genome GCF_000025225.2 (Clostridia); 7 of 8 orthologous groups present.

- NtpA, Archaeal/vacuolar-type H+-ATPase catalytic subunit A/Vma1 (COG1155; EC 7.1.2.2): HMPREF0868_RS01430 (WP_012992930.1, 593 aa)
  ATP + H2O + 4 H(+)(in) = ADP + phosphate + 5 H(+)(out)
- NtpB, Archaeal/vacuolar-type H+-ATPase subunit B/Vma2 (COG1156; EC 7.1.2.2): HMPREF0868_RS01435 (WP_012992931.1, 463 aa)
  ATP + H2O + 4 H(+)(in) = ADP + phosphate + 5 H(+)(out)
- NtpI, Archaeal/vacuolar-type H+-ATPase subunit I/STV1 (COG1269; EC 7.1.2.2): HMPREF0868_RS01405 (WP_012992925.1, 678 aa)
  ATP + H2O + 4 H(+)(in) = ADP + phosphate + 5 H(+)(out)
- NtpE, Archaeal/vacuolar-type H+-ATPase subunit E/Vma4 (COG1390; EC 7.1.2.2): HMPREF0868_RS01415 (WP_012992927.1, 200 aa)
  ATP + H2O + 4 H(+)(in) = ADP + phosphate + 5 H(+)(out)
- NtpD, Archaeal/vacuolar-type H+-ATPase subunit D/Vma8 (COG1394; EC 7.1.2.2): HMPREF0868_RS01440 (WP_012992932.1, 234 aa)
  ATP + H2O + 4 H(+)(in) = ADP + phosphate + 5 H(+)(out)
- NtpF, Archaeal/vacuolar-type H+-ATPase subunit F/Vma7 (COG1436; EC 7.1.2.2): HMPREF0868_RS01425 (WP_012992929.1, 113 aa)
  ATP + H2O + 4 H(+)(in) = ADP + phosphate + 5 H(+)(out)
- NtpC, Archaeal/vacuolar-type H+-ATPase subunit C/Vma6 (COG1527; EC 7.1.2.2): HMPREF0868_RS01420 (WP_012992928.1, 394 aa)
  ATP + H2O + 4 H(+)(in) = ADP + phosphate + 5 H(+)(out)
Not found in this genome: NtpH (COG2811)
